# External stimuli response > pathogen > pattern-triggered immunity (PTI) network

Organism: Oryza sativa ssp. japonica
Source: MapMan bin assignment (PLAZA 5.0)

External stimuli response > pathogen > pattern-triggered immunity (PTI) network > bacterial elicitor response (13):
LOC4326402, LOC4331163, LOC4331518, LOC4332405, LOC4334605, LOC4336035, LOC4337016, LOC4337593, LOC4340544, LOC4344785, LOC4344796, LOC4348733, LOC9270011

External stimuli response > pathogen > pattern-triggered immunity (PTI) network > fungal elicitor response (9):
LOC4347773, LOC4326523, LOC4344400, LOC4335687, CEBIP, LYP2, LOC4329463, LOC4344229, LOC4346173

External stimuli response > pathogen > pattern-triggered immunity (PTI) network > nematode elicitor response (3):
- LOC4345267 (probable LRR receptor-like serine/threonine-protein kinase At1g74360)
- LOC4343798 (probable LRR receptor-like serine/threonine-protein kinase At1g74360)
- LOC9267322 (probable LRR receptor-like serine/threonine-protein kinase At1g74360)

Identifier: 26.9.1
Parent bin: External stimuli response > pathogen
Child terms with annotated genes: External stimuli response > pathogen > pattern-triggered immunity (PTI) network > bacterial elicitor response (13); External stimuli response > pathogen > pattern-triggered immunity (PTI) network > fungal elicitor response (9); External stimuli response > pathogen > pattern-triggered immunity (PTI) network > nematode elicitor response (3)
